# Solute transport > primary active transport > V-type ATPase complex > peripheral V1 subcomplex > subunit B

Organism: Utricularia gibba
Source: MapMan bin assignment (PLAZA 5.0)

Genes assigned to this bin (2):
- unitig_52.g17368
- unitig_578.g16752

Identifier: 24.1.1.2.2
Parent bin: Solute transport > primary active transport > V-type ATPase complex > peripheral V1 subcomplex
